One subsystem of EMBL GEMs Thermoanaerobacter italicus Ab9, a genome-scale metabolic model of Thermoanaerobacter italicus Ab9: 24 reactions and 9 genes.
The model file names no subsystems; reactions are grouped by the subsystem or pathway that their identifiers have in BiGG, VMH, KEGG or MetaCyc, so a group may be only a fragment of its pathway.

1. 4 aminobutyrate reversible transport in via proton symport
   4-Aminobutanoate [extracellular space] + H+ [extracellular space] ⇌ 4-Aminobutanoate [cytosol] + H+ [cytosol]
   Genes: WP_012994891.1

2. Acetaldehyde reversible transport
   Acetaldehyde [extracellular space] ⇌ Acetaldehyde [cytosol]
   Genes: none (spontaneous)

3. D arabinose reversible transport
   D Arabinose [extracellular space] ⇌ D Arabinose [cytosol]

4. L arganine reversible transport via proton symport
   L-Arginine [extracellular space] + H+ [extracellular space] → L-Arginine [cytosol] + H+ [cytosol]
   Genes: WP_012996172.1

5. Benzoate transport (diffusion)
   Benzoate [extracellular space] ⇌ Benzoate [cytosol]
   Genes: none (spontaneous)

6. Lysine/Cadaverine antiporter
   1,5-Diaminopentane [cytosol] + H+ [extracellular space] + L-Lysine [extracellular space] → H+ [cytosol] + L-Lysine [cytosol] + 1,5-Diaminopentane [extracellular space]

7. CO2 transporter via diffusion
   CO2 [extracellular space] ⇌ CO2 [cytosol]
   Genes: none (spontaneous)

8. Glycolate transport via proton symport, reversible
   Glycolate [extracellular space] + H+ [extracellular space] ⇌ Glycolate [cytosol] + H+ [cytosol]

9. Glycine reversible transport via proton symport
   Glycine [extracellular space] + H+ [extracellular space] ⇌ Glycine [cytosol] + H+ [cytosol]
   Genes: WP_012994891.1

10. Guanine reversible transport via proton symport
   Guanine [extracellular space] + H+ [extracellular space] → Guanine [cytosol] + H+ [cytosol]
   Genes: WP_012994689.1

11. H2O transport via diffusion
   H2O [extracellular space] ⇌ H2O [cytosol]
   Genes: none (spontaneous)

12. H2St
   Hydrogen sulfide [extracellular space] ⇌ Hydrogen sulfide [cytosol]
   Genes: none (spontaneous)

13. Hypoxanthine reversible transport via proton symport
   H+ [extracellular space] + Hypoxanthine [extracellular space] → H+ [cytosol] + Hypoxanthine [cytosol]
   Genes: WP_012994689.1

14. L-idonate transport via proton symport, reversible, EC 3.6.3
   H+ [extracellular space] + L-Idonate [extracellular space] ⇌ H+ [cytosol] + L-Idonate [cytosol]
   Genes: WP_012995440.1

15. Potassium reversible transport  via proton symport
   H+ [extracellular space] + Potassium [extracellular space] → H+ [cytosol] + Potassium [cytosol]
   Genes: WP_012994343.1 or (WP_012994342.1 and WP_012994343.1)

16. Lactose transport via proton symport
   H+ [extracellular space] + Lactose [extracellular space] ⇌ H+ [cytosol] + Lactose [cytosol]

17. Nicotinic acid transport
   Nicotinate [extracellular space] → Nicotinate [cytosol]

18. Sodium proton antiporter (H:NA is 1.5)
   2 Sodium [cytosol] + 3 H+ [extracellular space] → 3 H+ [cytosol] + 2 Sodium [extracellular space]

19. Ammonia reversible transport
   Ammonium [extracellular space] ⇌ Ammonium [cytosol]
   Genes: WP_004397468.1 (can also be spontaneous)

20. O2 transport  diffusion
   O2 [extracellular space] ⇌ O2 [cytosol]
   Genes: none (spontaneous)

21. L proline reversible transport via proton symport
   H+ [extracellular space] + L-Proline [extracellular space] ⇌ H+ [cytosol] + L-Proline [cytosol]
   Genes: WP_012994891.1

22. Spermidine transport out via proton antiport
   Spermidine [cytosol] + H+ [extracellular space] → H+ [cytosol] + Spermidine [extracellular space]
   Genes: WP_012994656.1

23. Uracil transport via facilated diffusion
   Uracil [extracellular space] ⇌ Uracil [cytosol]
   Genes: WP_012996231.1

24. Urea transport via facilitate diffusion
   Urea [extracellular space] ⇌ Urea [cytosol]

Subsystem: Transport, extracellular